A KEGG organism pathway
Organism: Deinococcus radiopugnans (Prokaryotes > Bacteria > Deinococcota > Deinococcus)
Projected from a reference pathway through KEGG orthologs, so not all of it need apply to this organism.

Reaction sequence 1
1. Phosphoenolpyruvate + CO2 => Oxaloacetate. Orthophosphate + Oxaloacetate <=> H2O + Phosphoenolpyruvate + CO2 (R00345, EC 4.1.1.31). Catalysed by phosphoenolpyruvate carboxylase: QR90_09320.
2. Oxaloacetate => (S)-Malate. (S)-Malate + NAD+ <=> Oxaloacetate + NADH + H+ (R00342, EC 1.1.1.37). Catalysed by malate dehydrogenase: QR90_14795.

Reaction sequence 2 (genes listed for only part of it)
1. CO2 + D-Ribulose 1,5-bisphosphate => 3-Phospho-D-glycerate. Reaction R00024. No gene is listed for this step.
2. 3-Phospho-D-glycerate => 3-Phospho-D-glyceroyl phosphate. ATP + 3-Phospho-D-glycerate <=> ADP + 3-Phospho-D-glyceroyl phosphate (R01512, EC 2.7.2.3). Catalysed by phosphoglycerate kinase: pgk (QR90_07840).
3. 3-Phospho-D-glyceroyl phosphate => D-Glyceraldehyde 3-phosphate. D-Glyceraldehyde 3-phosphate + Orthophosphate + NAD+ <=> 3-Phospho-D-glyceroyl phosphate + NADH + H+ (R01061, EC 1.2.1.12). Catalysed by glyceraldehyde 3-phosphate dehydrogenase (phosphorylating): QR90_07845.
4. D-Glyceraldehyde 3-phosphate <=> Glycerone phosphate (R01015, EC 5.3.1.1). Catalysed by triosephosphate isomerase (TIM): QR90_07835.
5. D-Glyceraldehyde 3-phosphate + Glycerone phosphate => D-Fructose 1,6-bisphosphate. D-Fructose 1,6-bisphosphate <=> Glycerone phosphate + D-Glyceraldehyde 3-phosphate (R01068, EC 4.1.2.13). Catalysed by fructose-bisphosphate aldolase, class II: kbaY (QR90_13000).
6. D-Fructose 1,6-bisphosphate => D-Fructose 6-phosphate. D-Fructose 1,6-bisphosphate + H2O <=> D-Fructose 6-phosphate + Orthophosphate (R00762, EC 3.1.3.11). Catalysed by fructose-1,6-bisphosphatase II: QR90_08975.
7. D-Fructose 6-phosphate + D-Glyceraldehyde 3-phosphate <=> D-Erythrose 4-phosphate + D-Xylulose 5-phosphate (R01067, EC 2.2.1.1). Catalysed by transketolase: QR90_01990.
8. D-Erythrose 4-phosphate + Glycerone phosphate => Sedoheptulose 1,7-bisphosphate. Sedoheptulose 1,7-bisphosphate <=> Glycerone phosphate + D-Erythrose 4-phosphate (R01829, EC 4.1.2.13). Catalysed by fructose-bisphosphate aldolase, class II: kbaY.
9. From the product of step 7: D-Erythrose 4-phosphate + D-Fructose 6-phosphate => Sedoheptulose 7-phosphate + D-Glyceraldehyde 3-phosphate. Sedoheptulose 7-phosphate + D-Glyceraldehyde 3-phosphate <=> D-Erythrose 4-phosphate + D-Fructose 6-phosphate (R08575, EC 2.2.1.2). Catalysed by transaldolase: QR90_01885.
10. From the product of step 8: Sedoheptulose 1,7-bisphosphate => Sedoheptulose 7-phosphate. Reaction R01845. No gene is listed for this step.
11. Sedoheptulose 7-phosphate + D-Glyceraldehyde 3-phosphate <=> D-Ribose 5-phosphate + D-Xylulose 5-phosphate (R01641, EC 2.2.1.1). Catalysed by transketolase: QR90_01990.
12. D-Ribose 5-phosphate <=> D-Ribulose 5-phosphate (R01056, EC 5.3.1.6). Catalysed by ribose 5-phosphate isomerase A: QR90_15080.
13. From the product of step 11: D-Xylulose 5-phosphate => D-Ribulose 5-phosphate. D-Ribulose 5-phosphate <=> D-Xylulose 5-phosphate (R01529, EC 5.1.3.1). Catalysed by ribulose-phosphate 3-epimerase: QR90_07465.
14. D-Ribulose 5-phosphate => D-Ribulose 1,5-bisphosphate. Reaction R01523. No gene is listed for this step.

Further reactions
- Oxaloacetate => Phosphoenolpyruvate. ATP + Oxaloacetate <=> ADP + Phosphoenolpyruvate + CO2 (R00341, EC 4.1.1.49). Catalysed by phosphoenolpyruvate carboxykinase (ATP): QR90_07125.

Name of this pathway: Carbon fixation in photosynthetic organisms - Deinococcus radiopugnans
KEGG pathway dsw00710
Class: Metabolism > Energy metabolism

Modules complete in this genome
- CAM (Crassulacean acid metabolism), dark (M00168)
